Formation of the Early Elongation Complex

Organism: Caenorhabditis elegans
Source: Reactome R-CEL-113418; GO: transcription elongation by RNA polymerase II (GO:0006368)

Inferred computationally, by protein orthology, from the curated human pathway; names of forms and residue numbers follow that pathway's proteins.

Parent pathway: RNA Polymerase II Transcription Elongation

Evidence (PubMed): 10916156, 11940650

Steps in order:

(1) Hypophosphorylation of RNA Pol II CTD by FCP1P protein
Reaction: capped pre-mRNA:CBC:RNA Pol II (phosphorylated) complex + TFIIH + fcp-1 => TFIIH + RNA Pol II (hypophosphorylated):capped pre-mRNA complex
Location: nucleoplasm
Catalyst: fcp-1, phosphoprotein phosphatase activity (EC 3.1.3.55)
Where:
  capped pre-mRNA:CBC:RNA Pol II (phosphorylated) complex = complex of RNA Polymerase II (phosphorylated):TFIIF:capped pre-mRNA, Cap Binding Complex (CBC)
  RNA Polymerase II (phosphorylated):TFIIF:capped pre-mRNA = complex of capped pre-mRNA, RNA polymerase II (phosphorylated):TFIIF complex
  RNA polymerase II (phosphorylated):TFIIF complex = complex of TFIIF, RNA Polymerase II holoenzyme complex (phosphorylated)
  TFIIF = complex of gtf-2f2, gtf-2f1
  RNA Polymerase II holoenzyme complex (phosphorylated) = complex of rpb-8, rpb-11, rpb-7, rpb-6, p-S5(CTD)-POLR2A (ama-1), POLR2L (rpb-10), POLR2B (rpb-2), rpb-12, rpb-5, rpb-3, rpb-4, POLR2I (rpb-9)
  p-S5(CTD)-POLR2A (ama-1): with O-phospho-L-serine at 1843, O-phospho-L-serine at 1850, O-phospho-L-serine at 1857, O-phospho-L-serine at 1864, O-phospho-L-serine at 1871, O-phospho-L-serine at 1878, O-phospho-L-serine at 1892, O-phospho-L-serine at 1899, O-phospho-L-serine at 1906, O-phospho-L-serine at 1913, O-phospho-L-serine at 1920, O-phospho-L-serine at 1927, O-phospho-L-serine at 1934
  Cap Binding Complex (CBC) = complex of ncbp-1, NCBP2 (ncbp-2)
  TFIIH = complex of xpb-1, gtf-2H2C, gtf-2H5, gtf-2h3, gtf-2h4, xpd-1, gtf-2h1, CAK
  CAK = complex of CDK7 (cdk-7), cyh-1, mnat-1
  RNA Pol II (hypophosphorylated):capped pre-mRNA complex = complex of RNA Polymerase II holoenzyme complex (hypophosphorylated):TFIIF complex, capped pre-mRNA, Cap Binding Complex (CBC), fcp-1
  RNA Polymerase II holoenzyme complex (hypophosphorylated):TFIIF complex = complex of rpb-11, rpb-7, POLR2L (rpb-10), p-S5(CTD)-POLR2A (ama-1), POLR2B (rpb-2), rpb-12, rpb-5, rpb-8, rpb-6, TFIIF, rpb-3, rpb-4, POLR2I (rpb-9)
Evidence (PubMed): 12370301, 9765293
Follows, from another pathway: Recognition and binding of the mRNA cap by the cap-binding complex (in mRNA Capping)
Leads to: step 2

(2) DSIF complex binds to RNA Pol II (hypophosphorylated)
Reaction: RNA Pol II (hypophosphorylated):capped pre-mRNA complex + DSIF complex => RNA Pol II (hypophosphorylated) complex bound to DSIF protein
Location: nucleoplasm
Where:
  DSIF complex = complex of phospho-spt-5, spt-4
  phospho-spt-5: with phosphorylated residue
  RNA Pol II (hypophosphorylated) complex bound to DSIF protein = complex of RNA Pol II (hypophosphorylated):capped pre-mRNA complex, DSIF complex
Evidence (PubMed): 12653964, 9450929
Follows, from another pathway: Formation of DSIF complex (in RNA Polymerase II Pre-transcription Events)

Members (29): ama-1, cdk-7, cyh-1, fcp-1, gtf-2F1, gtf-2F2, gtf-2H1, gtf-2H2C, gtf-2H3, gtf-2H4, gtf-2H5, mnat-1, ncbp-1, ncbp-2, rpb-10, rpb-11, rpb-12, rpb-2, rpb-3, rpb-4, rpb-5, rpb-6, rpb-7, rpb-8, rpb-9, spt-4, spt-5, xpb-1, xpd-1